# Vesicle trafficking > Golgi-ER retrograde trafficking > vesicle tethering > COG tethering complex > component COG1

Organism: Capsicum annuum
Source: MapMan bin assignment (PLAZA 5.0)

Genes assigned to this bin (1):
- CAN.G438.18

Identifier: 22.2.3.1.1
Parent bin: Vesicle trafficking > Golgi-ER retrograde trafficking > vesicle tethering > COG tethering complex
